Organism: Digitaria exilis
Source: MapMan bin assignment (PLAZA 5.0)

Genes assigned to this bin (2):
- Dexi3A01G0025260
- Dexi3B01G0025890

MapMan bin: RNA processing > pre-mRNA splicing > U6-associated LSm accessory ribonucleoprotein complex > component LSm5
Identifier: 16.2.3.5
Parent bin: RNA processing > pre-mRNA splicing > U6-associated LSm accessory ribonucleoprotein complex
